Nitrate reduction (denitrification) in Paracoccus haematequi

Class: Nitrogen metabolism. Proteins placed by automatic annotation (unreviewed entries).

Sub-pathway: dinitrogen from nitrate
Step 2 of 4: nitrite reductase (NO-forming) (EC 1.7.2.1). Genes: nirK (PARHAE_00142, A0A447IHL6)
  nitric oxide + Fe(III)-[cytochrome c] + H2O = Fe(II)-[cytochrome c] + nitrite + 2 H(+) [RHEA:15233]
Step 4 of 4: nitrous-oxide reductase (EC 1.7.2.4). Genes: nosZ (PARHAE_01904, A0A3S4CYU2)
  N2 + 2 Fe(III)-[cytochrome c] + H2O = nitrous oxide + 2 Fe(II)-[cytochrome c] + 2 H(+) [RHEA:43108]
